Phosphatidylethanolamine biosynthesis in Micromonospora palomenae

Class: Phospholipid metabolism. Proteins placed by automatic annotation (unreviewed entries).

Other members. Genes: FHX75_111207 (A0A561WW10)
